Xanthomonas arboricola pv. pruni Xap70

Carbohydrate-active enzymes of this genome, by CAZy family (locus or protein name [GenBank protein]).
Taxonomy ID: 69929
Lineage: cellular organisms; Bacteria; Pseudomonadati; Pseudomonadota; Gammaproteobacteria; Lysobacterales; Lysobacteraceae; Xanthomonas; Xanthomonas arboricola
Glycoside Hydrolases (GH) in 101 proteins; GlycosylTransferases (GT) in 47 proteins; Polysaccharide Lyases (PL) in 6 proteins; Carbohydrate Esterases (CE) in 8 proteins; Carbohydrate-Binding Modules (CBM) in 15 proteins

GH1 (2): WDL38_18930 [XXA30848.1]; WDL38_18930 [XXA30848.1]
GH2 (6): WDL38_16805 [XXA30476.1]; WDL38_04050 (GalA) [XXA32054.1]; WDL38_21325 (GalB) [XXA33538.1]; WDL38_21325 (GalB) [XXA33538.1]; WDL38_15445 [XXA30239.1]; WDL38_07040 (GalA) [XXA32583.1]
GH3 (8): WDL38_21265 [XXA33535.1]; WDL38_07175 (NagZ) [XXA32606.1]; WDL38_06120 [XXA32421.1]; WDL38_19760 [XXA30996.1]; WDL38_12365 [XXA29697.1]; WDL38_12365 [XXA29697.1]; WDL38_07840 [XXA32729.1]; WDL38_15450 [XXA30240.1]
GH4 (1): WDL38_15475 [XXA30245.1]
GH5 (6): WDL38_00370 [XXA31402.1]; WDL38_02030 [XXA31702.1]; WDL38_00380 [XXA31403.1]; WDL38_00375 [XXA33544.1]; WDL38_00375 [XXA33544.1]; WDL38_12350 [XXA29694.1]
GH5+CBM2 (2): WDL38_03595 [XXA31971.1]; WDL38_03595 [XXA31971.1]
GH9 (1): WDL38_09060 [XXA32936.1]
GH10 (3): WDL38_21320 [XXA33537.1]; WDL38_21320 [XXA33537.1]; WDL38_21335 [XXA31264.1]
GH12 (2): WDL38_17825 [XXA33491.1]; WDL38_17825 [XXA33491.1]
GH13 (6): WDL38_08670 [XXA33385.1]; WDL38_17690 [XXA30629.1]; WDL38_04440 [XXA33349.1]; WDL38_02470 (TreY) [XXA31775.1]; WDL38_00920 (TreS) [XXA31495.1]; WDL38_00920 (TreS) [XXA31495.1]
GH15 (3): WDL38_16150 [XXA30364.1]; WDL38_16150 [XXA30364.1]; WDL38_20695 [XXA31161.1]
GH18 (1): WDL38_15435 [XXA30237.1]
GH19 (1): WDL38_19200 [XXA30893.1]
GH20 (2): WDL38_15440 [XXA30238.1]; WDL38_15440 [XXA30238.1]
GH23 (2): WDL38_04100 [XXA32063.1]; WDL38_09395 [XXA33001.1]
GH23+CBM50 (3): WDL38_05645 [XXA32340.1]; WDL38_08135 [XXA32782.1]; WDL38_08135 [XXA32782.1]
GH28 (3): WDL38_03825 [XXA32014.1]; WDL38_09670 [XXA33051.1]; WDL38_09670 [XXA33051.1]
GH29 (2): WDL38_07030 [XXA33367.1]; WDL38_15430 [XXA30236.1]
GH30 (2): WDL38_06070 [XXA32412.1]; WDL38_06070 [XXA32412.1]
GH31 (1): WDL38_12465 [XXA29715.1]
GH33 (1): WDL38_15565 [XXA30259.1]
GH35 (5): WDL38_15460 [XXA30242.1]; WDL38_08955 [XXA32917.1]; WDL38_15490 [XXA30248.1]; WDL38_15490 [XXA30248.1]; WDL38_12475 (GalD) [XXA33427.1]
GH37 (1): WDL38_03555 (TreA) [XXA31965.1]
GH39 (1): WDL38_20600 [XXA31144.1]
GH43 (2): WDL38_08990 [XXA32923.1]; WDL38_21355 [XXA31268.1]
GH43+CBM91 (4): WDL38_06660 [XXA32519.1]; WDL38_21260 [XXA31255.1]; WDL38_01000 [XXA31508.1]; WDL38_21050 [XXA31218.1]
GH51 (2): WDL38_06735 [XXA32531.1]; WDL38_06735 [XXA32531.1]
GH53 (2): WDL38_07045 [XXA32584.1]; WDL38_03365 [XXA31935.1]
GH67 (1): WDL38_21245 [XXA31253.1]
GH73 (1): WDL38_11275 (FlgJ) [XXA29508.1]
GH74 (1): WDL38_12485 [XXA29718.1]
GH77 (1): WDL38_02465 (MalQ) [XXA31774.1]
GH84 (1): WDL38_20055 [XXA31048.1]
GH89 (1): WDL38_04055 [XXA32055.1]
GH92 (5): WDL38_15485 [XXA30247.1]; WDL38_17585 [XXA30610.1]; WDL38_06085 [XXA32415.1]; WDL38_06085 [XXA32415.1]; WDL38_21840 [XXA31351.1]
GH94 (1): WDL38_21105 [XXA33530.1]
GH95 (1): WDL38_12460 [XXA29714.1]
GH97 (2): WDL38_16810 [XXA30477.1]; WDL38_08655 [XXA32868.1]
GH103 (4): WDL38_03830 (MltB) [XXA32015.1]; WDL38_11445 [XXA29535.1]; WDL38_21540 [XXA31298.1]; WDL38_00100 [XXA29485.1]
GH108 (2): WDL38_13320 [XXA29865.1]; WDL38_13320 [XXA29865.1]
GH113 (1): WDL38_17925 [XXA30666.1]
GH121 (1): WDL38_08985 [XXA33393.1]
GH125 (1): WDL38_15480 [XXA30246.1]
GH144 (2): WDL38_09965 [XXA33105.1]; WDL38_09965 [XXA33105.1]
GH146 (3): WDL38_09020 [XXA32928.1]; WDL38_09010 [XXA32927.1]; WDL38_09010 [XXA32927.1]
GH186 (2): WDL38_21475 [XXA31291.1]; WDL38_21475 [XXA31291.1]
GHnc (7): WDL38_08570 [XXA33381.1]; WDL38_08525 [XXA33378.1]; WDL38_08525 [XXA33378.1]; WDL38_16430 [XXA30413.1]; WDL38_16430 [XXA30413.1]; WDL38_02895 [XXA31852.1]; WDL38_02670 [XXA31813.1]
GHnc+GH13 (2): WDL38_00915 [XXA31494.1]; WDL38_00915 [XXA31494.1]
GT1 (2): WDL38_20020 [XXA31042.1]; WDL38_08820 [XXA32895.1]
GT2 (13): WDL38_15305 [XXA33455.1]; WDL38_19960 [XXA31030.1]; WDL38_12130 (PgaC) [XXA29657.1]; WDL38_17945 [XXA30670.1]; WDL38_12880 [XXA29789.1]; WDL38_19445 [XXA30937.1]; WDL38_03615 (MdoH) [XXA31974.1]; WDL38_03615 (MdoH) [XXA31974.1]; WDL38_17935 [XXA30668.1]; WDL38_17935 [XXA30668.1]; WDL38_08810 [XXA32893.1]; WDL38_18825 [XXA33501.1]; WDL38_05775 [XXA32363.1]
GT2+GT2 (1): WDL38_11500 [XXA29545.1]
GT2+GTnc (1): WDL38_15675 [XXA30281.1]
GT4 (7): WDL38_12845 [XXA29782.1]; WDL38_18275 [XXA30734.1]; WDL38_18275 [XXA30734.1]; WDL38_12850 [XXA29783.1]; WDL38_05515 [XXA32323.1]; WDL38_08755 [XXA32884.1]; WDL38_17575 [XXA30608.1]
GT5 (1): WDL38_02450 (GlgA) [XXA31771.1]
GT9 (1): WDL38_05685 [XXA32347.1]
GT19 (2): WDL38_07615 (LpxB) [XXA32688.1]; WDL38_07615 (LpxB) [XXA32688.1]
GT20 (1): WDL38_16155 (OtsA) [XXA30365.1]
GT25 (2): WDL38_01250 [XXA31557.1]; WDL38_01250 [XXA31557.1]
GT26 (1): WDL38_08780 [XXA32889.1]
GT28 (1): WDL38_04345 (MurG) [XXA32107.1]
GT30 (1): WDL38_17560 (WaaA) [XXA30605.1]
GT32 (1): WDL38_09085 [XXA32941.1]
GT41 (2): WDL38_05050 [XXA32239.1]; WDL38_05050 [XXA32239.1]
GT51 (6): WDL38_15670 (MrcB) [XXA30280.1]; WDL38_15670 (MrcB) [XXA30280.1]; WDL38_15310 (MtgA) [XXA30216.1]; WDL38_15310 (MtgA) [XXA30216.1]; WDL38_05935 (PbpC) [XXA32390.1]; WDL38_17145 [XXA33478.1]
GT70 (1): WDL38_08770 [XXA32887.1]
GT84+GH189+GH94 (1): WDL38_00435 [XXA33546.1]
GT94 (2): WDL38_08760 [XXA32885.1]; WDL38_08760 [XXA32885.1]
GT119 (2): WDL38_03820 (RodA) [XXA32013.1]; WDL38_04340 (FtsW) [XXA32106.1]
GT121 (2): WDL38_17570 [XXA30607.1]; WDL38_19450 [XXA30938.1]
GT138 (1): WDL38_17780 (XopaH) [XXA30643.1]
GTnc (5): WDL38_04175 [XXA32077.1]; WDL38_10855 [XXA33252.1]; WDL38_10855 [XXA33252.1]; WDL38_17970 [XXA30675.1]; WDL38_17970 [XXA30675.1]
PL1 (2): WDL38_15095 [XXA30180.1]; WDL38_09685 [XXA33052.1]
PL3 (1): WDL38_02785 [XXA31832.1]
PL4 (1): WDL38_17815 [XXA30649.1]
PL6 (1): WDL38_06150 [XXA32427.1]
PL17 (1): WDL38_06145 [XXA32426.1]
CE4 (3): WDL38_17770 [XXA30641.1]; WDL38_17770 [XXA30641.1]; WDL38_01685 (PuuE) [XXA31640.1]
CE4+GH153 (1): WDL38_12125 (PgaB) [XXA29656.1]
CE9 (1): WDL38_04085 (NagA) [XXA32060.1]
CE11 (1): WDL38_04375 (LpxC) [XXA32113.1]
CE12 (1): WDL38_01025 [XXA31513.1]
CE20 (2): WDL38_21250 [XXA33534.1]; WDL38_12480 [XXA29717.1]
CBM48+GH13 (7): WDL38_02460 (TreZ) [XXA31773.1]; WDL38_16270 (GlgX) [XXA30385.1]; WDL38_02480 (GlgX) [XXA31777.1]; WDL38_02480 (GlgX) [XXA31777.1]; WDL38_00925 (GlgB) [XXA31496.1]; WDL38_00925 (GlgB) [XXA31496.1]; WDL38_02455 [XXA31772.1]
CBM50 (3): WDL38_19640 [XXA30974.1]; WDL38_19475 [XXA30943.1]; WDL38_12700 [XXA29755.1]